CDP-diacylglycerol biosynthesis in Bacillus thermotolerans

Class: Phospholipid metabolism. Proteins placed by automatic annotation (unreviewed entries).

Sub-pathway: CDP-diacylglycerol from sn-glycerol 3-phosphate
Step 3 of 3: phosphatidate cytidylyltransferase (EC 2.7.7.41). Genes: QY95_00238 (A0A0F5I9U4)
  a 1,2-diacyl-sn-glycero-3-phosphate + CTP + H(+) = a CDP-1,2-diacyl-sn-glycerol + diphosphate [RHEA:16229]
